Organism: Camelina sativa

Inferred computationally, by protein orthology, from the curated rice pathway; names of forms and residue numbers follow that pathway's proteins.

Steps:

Step 1. glutamate synthesis (NADH dependent) plastidic
Equation: NADH + H+ + L-Gln + 2OG => NAD+ + 2 L-Glu
Takes place in: plastid stroma
Catalyst: glutamate synthase (NADH), glutamate synthase (NADH) activity (EC 1.4.1.14)
Where:
  L-Gln = L-glutamine zwitterion
  2OG = 2-oxoglutarate(2-)
  L-Glu = L-glutamate(1-)
  glutamate synthase (NADH) = any of Homologues of glutamate synthase 1 (NADH) (LOC_OS01G48960), Homologues of glutamate synthase 2 (NADH) (LOC_Os05g48200)
  Homologues of glutamate synthase 1 (NADH) (LOC_OS01G48960) = any of LOC104728554, LOC104761363, Csa11g085280
  Homologues of glutamate synthase 2 (NADH) (LOC_Os05g48200) = any of LOC104761363, LOC104728554, Csa11g085280
Follows, from another pathway: Formation of L-Gln from L-Glu in cytosol

Members (3): Csa11g085280, LOC104728554, LOC104761363

These steps make up the pathway: Glutamate biosynthesis IV
Plant Reactome R-CST-1119535; GO: L-glutamate biosynthetic process (GO:0097054)

Parent pathway: Amino acid biosynthesis